Organism: Sphingomonas adhaesiva. Proteins placed by automatic annotation (unreviewed entries).

Member: anhydro-N-acetylmuramic acid kinase (EC 2.7.1.170). Genes: anmK (COA07_03330, A0A2A4ICZ0)
  1,6-anhydro-N-acetyl-beta-muramate + ATP + H2O = N-acetyl-D-muramate 6-phosphate + ADP + H(+) [RHEA:24952]

Pathway: 1,6-anhydro-N-acetylmuramate degradation (amino-sugar metabolism) in Sphingomonas adhaesiva.
